EMBL GEMs Nocardiopsis trehalosi NBRC 14201: Citric Acid Cycle
Organism: Nocardiopsis trehalosi NBRC 14201
10 reactions and 12 genes.
The model file names no subsystems; reactions are grouped by the subsystem or pathway that their identifiers have in BiGG, VMH, KEGG or MetaCyc, so a group may be only a fragment of its pathway.

1. Oxoglutarate dehydrogenase (dihydrolipoamide S-succinyltransferase) (AKGDb), EC 2.3.1.61
   CoA + S Succinyldihydrolipoamide -> Succinyl-CoA + Dihydrolipoamide  (cytosol)
   Genes: WP_084468935.1

2. Fumarase (FUM), EC 4.2.1.2
   Fumarate + H2O <-> L-Malate  (cytosol)
   Genes: WP_067973339.1

3. Malate dehydrogenase (MDH), EC 1.1.1.37
   L-Malate + NAD+ <-> H+ + NADH + Oxaloacetate  (cytosol)
   Genes: WP_067967054.1 or WP_067972482.1 or WP_084468779.1

4. Citrate synthase (CS), EC 2.3.3.3
   Acetyl-CoA + H2O + Oxaloacetate -> Citrate + CoA + H+  (cytosol)
   Genes: WP_067965173.1

5. Aconitase (ACONT), EC 4.2.1.3
   Citrate <-> Isocitrate  (cytosol)
   Genes: WP_067968087.1 or WP_067968848.1

6. Aconitase (half-reaction B, Isocitrate hydro-lyase) (ACONTb), EC 4.2.1.3
   Cis-Aconitate + H2O <-> Isocitrate  (cytosol)
   Genes: WP_067968087.1

7. Isocitrate dehydrogenase (NADP) (ICDHyr), EC 1.1.1.42
   Isocitrate + NADP+ <-> 2-Oxoglutarate + CO2 + NADPH  (cytosol)
   Genes: WP_067974491.1

8. 2 oxoglutarate decarboxylase (OXGDC), EC 4.1.1.71
   2-Oxoglutarate + H+ -> CO2 + Succinic semialdehyde  (cytosol)
   Genes: WP_067963604.1 or WP_067971099.1

9. Aconitase (half-reaction A, Citrate hydro-lyase) (ACONTa), EC 4.2.1.3
   Citrate <-> Cis-Aconitate + H2O  (cytosol)
   Genes: WP_067968087.1

10. Citrate lyase (CITL), EC 4.1.3.6
   Citrate -> Acetate + Oxaloacetate  (cytosol)
   Genes: WP_067964259.1

Genes: WP_067968087.1, WP_067968848.1, WP_084468935.1, WP_067964259.1, WP_067965173.1, WP_067973339.1, WP_067974491.1, WP_067967054.1, WP_067972482.1, WP_084468779.1, WP_067963604.1, WP_067971099.1